Pathway: Terpenoid backbone biosynthesis - Synechocystis sp. PCC 6803
KEGG pathway syz00900
Organism: Synechocystis sp. PCC 6803 (Prokaryotes > Bacteria > Cyanobacteriota > Synechocystis)
Genes are placed on KEGG's reference pathway by orthology. The organism may not use every step.
Class: Metabolism > Metabolism of terpenoids and polyketides

## C5 isoprenoid biosynthesis, non-mevalonate pathway (module M00096, complete in this genome)
Step 1: D-Glyceraldehyde 3-phosphate + Pyruvate <=> 1-Deoxy-D-xylulose 5-phosphate. Pyruvate + D-Glyceraldehyde 3-phosphate <=> 1-Deoxy-D-xylulose 5-phosphate + CO2 (R05636, EC 2.2.1.7). Catalysed by 1-deoxy-D-xylulose-5-phosphate synthase: MYO_15190.
Step 2: 1-Deoxy-D-xylulose 5-phosphate => 2-C-Methyl-D-erythritol 4-phosphate. 2-C-Methyl-D-erythritol 4-phosphate + NADP+ <=> 1-Deoxy-D-xylulose 5-phosphate + NADPH + H+ (R05688, EC 1.1.1.267). Catalysed by 1-deoxy-D-xylulose-5-phosphate reductoisomerase: MYO_122420.
Step 3: 2-C-Methyl-D-erythritol 4-phosphate => 4-(Cytidine 5'-diphospho)-2-C-methyl-D-erythritol. 2-C-Methyl-D-erythritol 4-phosphate + CTP <=> 4-(Cytidine 5'-diphospho)-2-C-methyl-D-erythritol + Diphosphate (R05633, EC 2.7.7.60). Catalysed by 2-C-methyl-D-erythritol 4-phosphate cytidylyltransferase: MYO_118600.
Step 4: 4-(Cytidine 5'-diphospho)-2-C-methyl-D-erythritol => 2-Phospho-4-(cytidine 5'-diphospho)-2-C-methyl-D-erythritol. 4-(Cytidine 5'-diphospho)-2-C-methyl-D-erythritol + ATP <=> 2-Phospho-4-(cytidine 5'-diphospho)-2-C-methyl-D-erythritol + ADP (R05634, EC 2.7.1.148). Catalysed by 4-diphosphocytidyl-2-C-methyl-D-erythritol kinase: MYO_1870.
Step 5: 2-Phospho-4-(cytidine 5'-diphospho)-2-C-methyl-D-erythritol => 2-C-Methyl-D-erythritol 2,4-cyclodiphosphate. 2-Phospho-4-(cytidine 5'-diphospho)-2-C-methyl-D-erythritol <=> 2-C-Methyl-D-erythritol 2,4-cyclodiphosphate + CMP (R05637, EC 4.6.1.12). Catalysed by 2-C-methyl-D-erythritol 2,4-cyclodiphosphate synthase: MYO_18980.
Step 6: 2-C-Methyl-D-erythritol 2,4-cyclodiphosphate => 1-Hydroxy-2-methyl-2-butenyl 4-diphosphate. 2-C-Methyl-D-erythritol 2,4-cyclodiphosphate + 2 Reduced ferredoxin <=> 1-Hydroxy-2-methyl-2-butenyl 4-diphosphate + H2O + 2 Oxidized ferredoxin (R08689, EC 1.17.7.1). Catalysed by (E)-4-hydroxy-3-methylbut-2-enyl-diphosphate synthase: gcpE (MYO_111510). Alternatively: 1-Hydroxy-2-methyl-2-butenyl 4-diphosphate + H2O + Oxidized flavodoxin <=> 2-C-Methyl-D-erythritol 2,4-cyclodiphosphate + Reduced flavodoxin (R10859, EC 1.17.7.3). Catalysed by (E)-4-hydroxy-3-methylbut-2-enyl-diphosphate synthase: gcpE.
Step 7: 1-Hydroxy-2-methyl-2-butenyl 4-diphosphate => Isopentenyl diphosphate. 1-Hydroxy-2-methyl-2-butenyl 4-diphosphate + 2 Reduced ferredoxin + 2 H+ <=> Isopentenyl diphosphate + 2 Oxidized ferredoxin + H2O (R05884, EC 1.17.7.4). Catalysed by 4-hydroxy-3-methylbut-2-en-1-yl diphosphate reductase: MYO_122140.
Step 8: Isopentenyl diphosphate <=> Dimethylallyl diphosphate (R01123, EC 5.3.3.2). Catalysed by isopentenyl-diphosphate Delta-isomerase: MYO_118240.

## C10-C20 isoprenoid biosynthesis, bacteria (module M00364, complete in this genome)
Step 1: Dimethylallyl diphosphate + Isopentenyl diphosphate => Geranyl diphosphate. Dimethylallyl diphosphate + Isopentenyl diphosphate <=> Diphosphate + Geranyl diphosphate (R01658, EC 2.5.1.1). Catalysed by geranylgeranyl diphosphate synthase, type II: crtE (MYO_11120).
Step 2: Geranyl diphosphate + Isopentenyl diphosphate => trans,trans-Farnesyl diphosphate. Geranyl diphosphate + Isopentenyl diphosphate <=> Diphosphate + trans,trans-Farnesyl diphosphate (R02003, EC 2.5.1.10). Catalysed by geranylgeranyl diphosphate synthase, type II: crtE.
Step 3: trans,trans-Farnesyl diphosphate + Isopentenyl diphosphate => Geranylgeranyl diphosphate. trans,trans-Farnesyl diphosphate + Isopentenyl diphosphate <=> Diphosphate + Geranylgeranyl diphosphate (R02061, EC 2.5.1.29). Catalysed by geranylgeranyl diphosphate synthase, type II: crtE.

## Further reactions
Acetyl-CoA <=> Acetoacetyl-CoA. 2 Acetyl-CoA <=> CoA + Acetoacetyl-CoA (R00238, EC 2.3.1.9). Catalysed by acetyl-CoA C-acetyltransferase: thl (MYO_113180).
trans-Anhydromevalonate 5-phosphate => Isopentenyl phosphate. trans-Anhydromevalonate 5-phosphate <=> Isopentenyl phosphate + CO2 (R12895, EC 4.1.1.126). Catalysed by flavin prenyltransferase: ubiX (MYO_11820).
1-Hydroxy-2-methyl-2-butenyl 4-diphosphate => Dimethylallyl diphosphate. Dimethylallyl diphosphate + 2 Oxidized ferredoxin + H2O <=> 1-Hydroxy-2-methyl-2-butenyl 4-diphosphate + 2 Reduced ferredoxin + 2 H+ (R08210, EC 1.17.7.4). Catalysed by 4-hydroxy-3-methylbut-2-en-1-yl diphosphate reductase: MYO_122140.
Geranyl diphosphate => all-trans-Nonaprenyl diphosphate. Geranyl diphosphate + 7 Isopentenyl diphosphate <=> all-trans-Nonaprenyl diphosphate + 7 Diphosphate (R09250, EC 2.5.1.84). Catalysed by all-trans-nonaprenyl-diphosphate synthase: sds (MYO_110).
trans,trans-Farnesyl diphosphate => di-trans,poly-cis-Undecaprenyl diphosphate. trans,trans-Farnesyl diphosphate + 8 Isopentenyl diphosphate <=> di-trans,poly-cis-Undecaprenyl diphosphate + 8 Diphosphate (R06447, EC 2.5.1.31). Catalysed by undecaprenyl diphosphate synthase: MYO_128920.
Geranylgeranyl diphosphate => Phytyl diphosphate. Geranylgeranyl diphosphate + 3 H+ + 3 NADPH <=> Phytyl diphosphate + 3 NADP+ (R02063, EC 1.3.1.83). Catalysed by geranylgeranyl diphosphate/geranylgeranyl-bacteriochlorophyllide a reductase: MYO_117820.
Geranylgeranyl diphosphate => all-trans-Nonaprenyl diphosphate. Geranylgeranyl diphosphate + 5 Isopentenyl diphosphate <=> all-trans-Nonaprenyl diphosphate + 5 Diphosphate (R09251, EC 2.5.1.85). Catalysed by all-trans-nonaprenyl-diphosphate synthase: sds.

## Modules complete in this genome
C10-C20 isoprenoid biosynthesis, bacteria (M00364)
C5 isoprenoid biosynthesis, non-mevalonate pathway (M00096)
